Protein biosynthesis > organelle machinery > mitochondrial ribosome > large ribosomal subunit proteome > component mtRPL15
Populus trichocarpa, MapMan bin assignment (PLAZA 5.0)

Identifier: 17.7.1.1.14
Parent bin: Protein biosynthesis > organelle machinery > mitochondrial ribosome > large ribosomal subunit proteome

Genes assigned to this bin (2):
- LOC18105988 (uncharacterized LOC18105988)
- LOC7461626 (uncharacterized LOC7461626)
